Biotin biosynthesis in Pseudoluteimonas lycopersici

Class: Cofactor biosynthesis. Proteins placed by automatic annotation (unreviewed entries).

Sub-pathway: 7,8-diaminononanoate from 8-amino-7-oxononanoate (SAM route)
Step 1 of 1: adenosylmethionine--8-amino-7-oxononanoate transaminase (EC 2.6.1.62). Genes: bioA (FNZ56_12225, A0A516V7U3)
  (8S)-8-amino-7-oxononanoate + S-adenosyl-L-methionine = S-adenosyl-4-methylsulfanyl-2-oxobutanoate + (7R,8S)-7,8-diammoniononanoate [RHEA:16861]

Sub-pathway: biotin from 7,8-diaminononanoate
Step 1 of 2: dethiobiotin synthase (EC 6.3.3.3). Genes: bioD (FNZ56_07775, A0A516V8D5)
  (7R,8S)-7,8-diammoniononanoate + CO2 + ATP = (4R,5S)-dethiobiotin + ADP + phosphate + 3 H(+) [RHEA:15805]
Step 2 of 2: biotin synthase (EC 2.8.1.6). Genes: bioB (FNZ56_09585, A0A516V6H7)
  (4R,5S)-dethiobiotin + (sulfur carrier)-SH + 2 reduced [2Fe-2S]-[ferredoxin] + 2 S-adenosyl-L-methionine = (sulfur carrier)-H + biotin + 2 5'-deoxyadenosine + 2 L-methionine + 2 oxidized [2Fe-2S]-[ferredoxin] [RHEA:22060]

Not placed at a step:
Member: malonyl-[acyl-carrier protein] O-methyltransferase (EC 2.1.1.197). Genes: bioC (FNZ56_09605, A0A516V6F0)
  malonyl-[ACP] + S-adenosyl-L-methionine = malonyl-[ACP] methyl ester + S-adenosyl-L-homocysteine [RHEA:17105]
Member: 8-amino-7-oxononanoate synthase (EC 2.3.1.47). Genes: bioF (FNZ56_09595, A0A516V6G3)
  6-carboxyhexanoyl-[ACP] + L-alanine + H(+) = (8S)-8-amino-7-oxononanoate + holo-[ACP] + CO2 [RHEA:42288]
Member: pimeloyl-[acyl-carrier protein] methyl ester esterase (EC 3.1.1.85). Genes: bioH (FNZ56_09600, A0A516V8G3)
  6-carboxyhexanoyl-[ACP] methyl ester + H2O = 6-carboxyhexanoyl-[ACP] + methanol + H(+) [RHEA:42700]
